Carbohydrates and related molecules in Mycobacterium triviale DSM 44153
Subsystem of EMBL GEMs Mycobacterium triviale DSM 44153, a genome-scale metabolic model of Mycobacterium triviale DSM 44153. It holds 5 reactions and 2 genes.
The model file names no subsystems; reactions are grouped by the subsystem or pathway that their identifiers have in BiGG, VMH, KEGG or MetaCyc, so a group may be only a fragment of its pathway.

1. Aldehyde dehydrogenase  propanal  NAD
   H2O + NAD+ + Propanal => 2 H+ + NADH + Propionate (n-C3:0)  (cytosol)
   Genes: WP_085109856.1

2. Aldehyde dehydrogenase  aminoacetaldehyde  NAD
   H2O + NAD+ + Aminoacetaldehyde => Glycine + H+ + NADH  (cytosol)
   Genes: WP_085109856.1

3. Aldehyde dehydrogenase  hexanal  NAD, EC 1.2.1.3, 1.2.1.36, 1.2.1.48
   H2O + NAD+ + Hexanal => 2 H+ + Hexanoate (n-C6:0) + NADH  (cytosol)
   Genes: WP_085109856.1

4. Glyoxalate carboligase, EC 4.1.1.47
   2 Glyoxylate + H+ => CO2 + 2 Hydroxy 3 oxopropanoate  (cytosol)
   Genes: WP_085109838.1

5. 2 hydroxy 3 oxopropionate reductase  NAD, EC 1.1.1, 1.1.1.60
   (R)-Glycerate + NAD+ <=> H+ + NADH + 2 Hydroxy 3 oxopropanoate  (cytosol)